PlantSEED subsystem: Starch degradation

Organism: Theobroma cacao. PlantSEED functional roles with their genes and reactions; genes were assigned by protein similarity to curated Arabidopsis enzymes.

Hexokinase (EC 2.7.1.1)
  genes: Thecc1EG040795t1, Thecc1EG037776t1, Thecc1EG028902t1
  ATP + beta-D-Glucose <=> ADP + H+ + beta-D-Glucose 6-phosphate
  ATP + MANNOSE <=> ADP + H+ + D-mannose-6-phosphate
  ATP + alpha-D-Galactose <=> ADP + H+ + D-Galactose 1-phosphate
  ATP + alpha-D-Glucose <=> ADP + H+ + alpha-D-Glucose 6-phosphate
  ATP + beta-D-Fructose <=> ADP + H+ + beta-D-Fructose 6-phosphate
1,4-alpha-glucan phosphorylase (EC 2.4.1.1)
  genes: Thecc1EG011580t1, Thecc1EG018712t1, Thecc1EG029807t1, Thecc1EG041683t1
  Phosphate => Glucose-1-phosphate
Phosphoglucomutase (EC 5.4.2.2)
  genes: Thecc1EG010981t2, Thecc1EG015041t1
  Glucose-1-phosphate <=> alpha-D-Glucose 6-phosphate
Beta-amylase (EC 3.2.1.2)
  genes: Thecc1EG016719t1, Thecc1EG030645t1, Thecc1EG005334t2, Thecc1EG015812t1, Thecc1EG016515t1, Thecc1EG005336t1, Thecc1EG007783t1, Thecc1EG007781t1, Thecc1EG025391t1, Thecc1EG021133t1, Thecc1EG021054t1
  H2O + CPD-13198 <=> Maltose + Amylopectin
  H2O => Maltose
  H2O => alpha-Maltose
  H2O + CPD-13198 <=> Maltose + Branched-Unphos-Amylopectin-Tails
Starch, water dikinase (EC 2.7.9.4)
  genes: Thecc1EG010460t1
  H2O + ATP + Starch <=> Phosphate + AMP + 6-Phosphogluco-Amylopectins
Phosphoglucan, water dikinase (EC 2.7.9.5)
  genes: Thecc1EG034541t1, Thecc1EG020150t1
  H2O + ATP + 6-Phosphogluco-Amylopectins <=> Phosphate + AMP + 6-Phosphoglc-3-Phosphoglc-Amylopectins
4-alpha-glucanotransferase (amylomaltase) (EC 2.4.1.25)
  genes: Thecc1EG023756t1, Thecc1EG001239t1
  alpha-D-Glucose + Long-linear-glucans <=> 2 Short-glucans
  D-Glucose => Amylotriose
Alpha-amylase (EC 3.2.1.1)
  genes: Thecc1EG033840t1, Thecc1EG033838t1, Thecc1EG033839t1, Thecc1EG011799t1
  H2O + Long-linear-glucans <=> Short-glucans
  H2O + Starch <=> Large-branched-glucans
Starch debranching enzyme, pullulanase (EC 3.2.1.142)
  genes: Thecc1EG043341t1
  H2O + Large-branched-glucans <=> Long-linear-glucans
Alpha-glucosidase (EC 3.2.1.20)
  genes: Thecc1EG044243t1, Thecc1EG045620t1, Thecc1EG021523t1, Thecc1EG016752t1, Thecc1EG045621t1
  H2O + alpha-Maltose <=> 2 alpha-D-Glucose
Phosphoglucan phosphatase DSP4/SEX4 (EC 3.1.3.-)
  genes: Thecc1EG043414t2
  H2O + 6-Phosphogluco-Amylopectins <=> Phosphate + CPD-13198
Starch debranching enzyme, isoamylase (EC 3.2.1.68)
  genes: Thecc1EG039557t1, Thecc1EG034845t1
  H2O + Branched-Unphos-Amylopectin-Tails <=> Amylopectin + Linear-Malto-Oligosaccharides

Class: Carbohydrates

MetaCyc pathways covered: starch degradation II